Fatty acid beta-oxidation in Chloroflexus islandicus

Class: Lipid metabolism. Proteins placed by automatic annotation (unreviewed entries).

Member: 3-hydroxyacyl-CoA dehydrogenase (EC 1.1.1.35). Genes: A6A03_15865 (A0A178M8K1)
  a (3S)-3-hydroxyacyl-CoA + NAD(+) = a 3-oxoacyl-CoA + NADH + H(+) [RHEA:22432]
